# Protein homeostasis > ubiquitin-proteasome system > ubiquitin-fold protein conjugation > SUMO conjugation (sumoylation) > SUMO E3 ligase activities > E3 ligase (SIZ1)

Organism: Panicum hallii
Source: MapMan bin assignment (PLAZA 5.0)

Genes assigned to this bin (2):
- Pahal.3G102000
- Pahal.3G102100

Identifier: 19.2.2.2.4.1
Parent bin: Protein homeostasis > ubiquitin-proteasome system > ubiquitin-fold protein conjugation > SUMO conjugation (sumoylation) > SUMO E3 ligase activities
